EMBL GEMs Pseudomonas taeanensis MS 3: Transport, extracellular
Organism: Pseudomonas taeanensis MS 3
39 reactions and 35 genes.
The model file names no subsystems; reactions are grouped by the subsystem or pathway that their identifiers have in BiGG, VMH, KEGG or MetaCyc, so a group may be only a fragment of its pathway.

1. Acetoacetate transport via proton symport (ACACt2)
   Acetoacetate [extracellular space] + H+ [extracellular space] ⇌ Acetoacetate [cytosol] + H+ [cytosol]
   Genes: WP_025166670.1

2. Acetaldehyde reversible transport (ACALDt)
   Acetaldehyde [extracellular space] ⇌ Acetaldehyde [cytosol]
   Genes: none (spontaneous)

3. Adenine transport in via proton symport (ADEt2)
   Adenine [extracellular space] + H+ [extracellular space] → Adenine [cytosol] + H+ [cytosol]
   Genes: WP_029866410.1

4. L alanine reversible transport via proton symport (ALAt2r)
   L-Alanine [extracellular space] + H+ [extracellular space] ⇌ L-Alanine [cytosol] + H+ [cytosol]
   Genes: WP_025163408.1 or WP_025163791.1 or WP_025164868.1 or WP_025165216.1

5. Alanine-Sodium symporter (ALAt4)
   L-Alanine [extracellular space] + Sodium [extracellular space] → L-Alanine [cytosol] + Sodium [cytosol]
   Genes: WP_025164868.1

6. L arganine reversible transport via proton symport (ARGt2r)
   L-Arginine [extracellular space] + H+ [extracellular space] → L-Arginine [cytosol] + H+ [cytosol]
   Genes: WP_025167229.1

7. ARGtiDF (ARGt5r)
   L-Arginine [extracellular space] ⇌ L-Arginine [cytosol]
   Genes: WP_025167229.1

8. Butyrate transport via proton symport, reversible (BUTt2r)
   Butyrate (n-C4:0) [extracellular space] + H+ [extracellular space] ⇌ Butyrate (n-C4:0) [cytosol] + H+ [cytosol]
   Genes: WP_025166670.1

9. Benzoate transport (diffusion) (BZt)
   Benzoate [extracellular space] ⇌ Benzoate [cytosol]
   Genes: none (spontaneous)

10. Lysine/Cadaverine antiporter (CADVt)
   1,5-Diaminopentane [cytosol] + H+ [extracellular space] + L-Lysine [extracellular space] → H+ [cytosol] + L-Lysine [cytosol] + 1,5-Diaminopentane [extracellular space]

11. LYStiDF (LYSt5r)
   L-Lysine [extracellular space] ⇌ L-Lysine [cytosol]
   Genes: WP_025167229.1

12. Choline transport via proton symport (CHLt2)
   Choline [extracellular space] + H+ [extracellular space] ⇌ Choline [cytosol] + H+ [cytosol]
   Genes: WP_025163793.1 or WP_025167530.1

13. CO2 transporter via diffusion (CO2t)
   CO2 [extracellular space] ⇌ CO2 [cytosol]
   Genes: none (spontaneous)

14. Deoxyadenosine transport in via proton symport (DADNt2)
   Deoxyadenosine [extracellular space] + H+ [extracellular space] → Deoxyadenosine [cytosol] + H+ [cytosol]
   Genes: WP_025164399.1

15. D lactate transport via proton symport (D_LACt2)
   H+ [extracellular space] + D-Lactate [extracellular space] ⇌ H+ [cytosol] + D-Lactate [cytosol]
   Genes: WP_025164669.1

16. Glycine reversible transport via proton symport (GLYt2r)
   Glycine [extracellular space] + H+ [extracellular space] ⇌ Glycine [cytosol] + H+ [cytosol]
   Genes: WP_025164868.1 or WP_025165216.1

17. Guanosine transport in via proton symport (GSNt2)
   Guanosine [extracellular space] + H+ [extracellular space] → Guanosine [cytosol] + H+ [cytosol]
   Genes: WP_025164399.1

18. Guanine reversible transport via proton symport (GUAt2r)
   Guanine [extracellular space] + H+ [extracellular space] → Guanine [cytosol] + H+ [cytosol]
   Genes: WP_029866410.1

19. H2O transport via diffusion (H2Ot)
   H2O [extracellular space] ⇌ H2O [cytosol]
   Genes: none (spontaneous)

20. H2St
   Hydrogen sulfide [extracellular space] ⇌ Hydrogen sulfide [cytosol]
   Genes: none (spontaneous)

21. Potassium reversible transport  via proton symport (Kt2r)
   H+ [extracellular space] + Potassium [extracellular space] → H+ [cytosol] + Potassium [cytosol]
   Genes: WP_025167315.1 or WP_029866160.1 or WP_051394292.1 or (WP_025167314.1 and WP_025167315.1)

22. Sodium proton antiporter  HNA is 11 (NAt3_1)
   Sodium [cytosol] + H+ [extracellular space] → H+ [cytosol] + Sodium [extracellular space]
   Genes: WP_025163675.1 or WP_025165164.1 or WP_025165907.1 or WP_025165908.1 or WP_025165909.1 or WP_025165910.1 or WP_025165911.1 or WP_025165912.1

23. Sodium proton antiporter (H:NA is 1.5) (NAt3_15)
   2 Sodium [cytosol] + 3 H+ [extracellular space] → 3 H+ [cytosol] + 2 Sodium [extracellular space]
   Genes: WP_025166357.1

24. Ammonia reversible transport (NH4t)
   Ammonium [extracellular space] ⇌ Ammonium [cytosol]
   Genes: WP_025163964.1 or WP_025164558.1 (can also be spontaneous)

25. NO transport (diffusion) (NOt)
   Nitric oxide [extracellular space] ⇌ Nitric oxide [cytosol]

26. O2 transport  diffusion (O2t)
   O2 [extracellular space] ⇌ O2 [cytosol]
   Genes: none (spontaneous)

27. Phosphate reversible transport via symport (PIt2r)
   H+ [extracellular space] + Phosphate [extracellular space] ⇌ H+ [cytosol] + Phosphate [cytosol]
   Genes: WP_025164044.1

28. L proline reversible transport via proton symport (PROt2r)
   H+ [extracellular space] + L-Proline [extracellular space] ⇌ H+ [cytosol] + L-Proline [cytosol]
   Genes: WP_025165997.1 or WP_025166562.1

29. Na+/Proline-L symporter (PROt4)
   Sodium [extracellular space] + L-Proline [extracellular space] → Sodium [cytosol] + L-Proline [cytosol]
   Genes: WP_025166562.1

30. L-serine via sodium symport (SERt4)
   Sodium [extracellular space] + L-Serine [extracellular space] → Sodium [cytosol] + L-Serine [cytosol]
   Genes: WP_025165402.1

31. SO4t4 2 (SO4t4_2)
   2 Sodium [extracellular space] + Sulfate [extracellular space] → 2 Sodium [cytosol] + Sulfate [cytosol]
   Genes: WP_025164243.1

32. Spermidine transport out via proton antiport (SPMDt3)
   Spermidine [cytosol] + H+ [extracellular space] → H+ [cytosol] + Spermidine [extracellular space]
   Genes: WP_025167700.1

33. Succinate transport via proton symport (SUCCt2r)
   H+ [extracellular space] + Succinate [extracellular space] ⇌ H+ [cytosol] + Succinate [cytosol]
   Genes: WP_025163802.1

34. L-threonine  via sodium symport (THRt4)
   Sodium [extracellular space] + L-Threonine [extracellular space] → Sodium [cytosol] + L-Threonine [cytosol]
   Genes: WP_025165402.1

35. Uracil transport via facilated diffusion (URAt)
   Uracil [extracellular space] ⇌ Uracil [cytosol]
   Genes: WP_025164818.1

36. Urea transport via facilitate diffusion (UREAt)
   Urea [extracellular space] ⇌ Urea [cytosol]
   Genes: WP_025165632.1

37. Xanthosine transport in via proton symport (XTSNt2)
   H+ [extracellular space] + Xanthosine [extracellular space] ⇌ H+ [cytosol] + Xanthosine [cytosol]
   Genes: WP_025164399.1

38. Ornithine transport via diffusion (ORNt)
   Ornithine [extracellular space] ⇌ Ornithine [cytosol]
   Genes: WP_025167229.1

39. Putrescine/ornithine antiporter (PTRCORNt7)
   Ornithine [cytosol] + Putrescine [extracellular space] ⇌ Putrescine [cytosol] + Ornithine [extracellular space]
   Genes: WP_025167229.1

Genes: WP_025166670.1, WP_029866410.1, WP_025163408.1, WP_025163791.1, WP_025164868.1, WP_025165216.1, WP_025167229.1, WP_025163793.1, WP_025167530.1, WP_025164399.1, WP_025164669.1, WP_025167315.1, WP_029866160.1, WP_051394292.1, WP_025167314.1, WP_025163675.1, WP_025165164.1, WP_025165907.1, WP_025165908.1, WP_025165909.1, WP_025165910.1, WP_025165911.1, WP_025165912.1, WP_025166357.1, WP_025163964.1, WP_025164558.1, WP_025164044.1, WP_025165997.1, WP_025166562.1, WP_025165402.1, WP_025164243.1, WP_025167700.1, WP_025163802.1, WP_025164818.1, WP_025165632.1